Organism: Physcomitrium patens
Source: MapMan bin assignment (MapMan store resource 542)

Genes assigned to this bin (1):
- pp3c20_1350v3.1

MapMan bin: DNA damage response > mismatch repair (MMR) > MSH2-x mismatch repair heterodimer components > component MSH6
Identifier: 14.7.1.3
Parent bin: DNA damage response > mismatch repair (MMR) > MSH2-x mismatch repair heterodimer components
